Clusters of the STRING functional association network
Organism: Prevotella bivia

Mixed, incl. Bacterial nucleoid, and Glycosyl hydrolase-like 10: recO, KXO14654.1, KXO14655.1, recR, KXO14657.1, KXO14658.1
Small ribosomal subunit, and mRNA binding: rpsG, rpsJ, rpsS, rpsC, rpsN, rpsE, rpsD
Mixed, incl. Family of unknown function DUF5686, and C-terminal-processing peptidase S41A: KXO18359.1, KXO18361.1, KXO18070.1, KXO18071.1, KXO18072.1
Mixed, incl. Cell outer membrane, and Protein transport: KXO18481.1, KXO18482.1, KXO18340.1, KXO18362.1, KXO18363.1, KXO18364.1, KXO18296.1, KXO18272.1, KXO18091.1, KXO18092.1, KXO18093.1, KXO18094.1, KXO18113.1, KXO18114.1, KXO17957.1, KXO17958.1, KXO17959.1, KXO17960.1, KXO17961.1, KXO17962.1, KXO17963.1, KXO17845.1, KXO17853.1, KXO17686.1, KXO17525.1, KXO17526.1, KXO17395.1, KXO17396.1, KXO17445.1, KXO17456.1, KXO17457.1, KXO17258.1, KXO17261.1, KXO17262.1, KXO17263.1, KXO16975.1, KXO16032.1, KXO15919.1, KXO15920.1, KXO15921.1, KXO15922.1, KXO15923.1, KXO15924.1, KXO15429.1, KXO15389.1, KXO15323.1, KXO15295.1, KXO15296.1, KXO15300.1, KXO15301.1, KXO15032.1, KXO14948.1, KXO14949.1, KXO14841.1, KXO14875.1, KXO14447.1, KXO14448.1
Mixed, incl. Cell outer membrane, and Protein transport: KXO18340.1, KXO18296.1, KXO18272.1, KXO18094.1, KXO18113.1, KXO18114.1, KXO17957.1, KXO17958.1, KXO17959.1, KXO17960.1, KXO17961.1, KXO17962.1, KXO17963.1, KXO17845.1, KXO17853.1, KXO17686.1, KXO17525.1, KXO17526.1, KXO17395.1, KXO17396.1, KXO17445.1, KXO17456.1, KXO17457.1, KXO17258.1, KXO17261.1, KXO17262.1, KXO17263.1, KXO16975.1, KXO16032.1, KXO15919.1, KXO15920.1, KXO15921.1, KXO15922.1, KXO15923.1, KXO15924.1, KXO15429.1, KXO15389.1, KXO15323.1, KXO15295.1, KXO15296.1, KXO15300.1, KXO15301.1, KXO15032.1, KXO14841.1, KXO14875.1, KXO14447.1, KXO14448.1
Mixed, incl. Cell outer membrane, and Protein transport: KXO18340.1, KXO18296.1, KXO18272.1, KXO18094.1, KXO18113.1, KXO18114.1, KXO17957.1, KXO17958.1, KXO17959.1, KXO17960.1, KXO17961.1, KXO17962.1, KXO17963.1, KXO17845.1, KXO17853.1, KXO17686.1, KXO17525.1, KXO17526.1, KXO17445.1, KXO17456.1, KXO17457.1, KXO17258.1, KXO17261.1, KXO17262.1, KXO17263.1, KXO16975.1, KXO15429.1, KXO15389.1, KXO15323.1, KXO15295.1, KXO15296.1, KXO15300.1, KXO15301.1, KXO15032.1, KXO14841.1, KXO14875.1, KXO14447.1, KXO14448.1
Mostly uncharacterized, incl. Protein transport, and Outer membrane protein beta-barrel family: KXO18296.1, KXO18272.1, KXO18113.1, KXO18114.1, KXO17957.1, KXO17958.1, KXO17959.1, KXO17960.1, KXO17961.1, KXO17962.1, KXO17963.1, KXO17853.1, KXO17525.1, KXO17526.1, KXO17258.1, KXO17261.1, KXO17262.1, KXO17263.1, KXO15429.1, KXO15389.1, KXO15300.1, KXO15301.1, KXO15032.1, KXO14841.1, KXO14875.1, KXO14447.1, KXO14448.1
Mixed, incl. Outer membrane protein beta-barrel family, and TonB-dependent receptor-like: KXO18296.1, KXO18272.1, KXO18113.1, KXO18114.1, KXO17853.1, KXO17258.1, KXO17261.1, KXO17262.1, KXO17263.1, KXO15389.1, KXO15300.1, KXO15301.1, KXO15032.1, KXO14841.1, KXO14875.1, KXO14447.1, KXO14448.1
Mixed, incl. Outer membrane protein beta-barrel family, and Zinc-ribbon domain: KXO18272.1, KXO17853.1, KXO17258.1, KXO17261.1, KXO17262.1, KXO17263.1, KXO15389.1, KXO15300.1, KXO15301.1, KXO15032.1, KXO14841.1, KXO14875.1
Mixed, incl. Zinc-ribbon domain, and Outer membrane protein beta-barrel family: KXO18272.1, KXO17853.1, KXO15389.1, KXO15032.1, KXO14841.1, KXO14875.1
Biopolymer transport protein ExbD/TolR, and MotA/TolQ/ExbB proton channel: KXO17958.1, KXO17959.1, KXO17960.1, KXO17961.1, KXO17962.1
Mixed, incl. Outer membrane protein beta-barrel domain, and POTRA domain: KXO18340.1, KXO18094.1, KXO17845.1, KXO16975.1, KXO15323.1, KXO15295.1, KXO15296.1
Mixed, incl. Virulence-associated protein E, and Toprim-like: KXO16032.1, KXO15919.1, KXO15920.1, KXO15921.1, KXO15922.1, KXO15923.1
Mixed, incl. Blockage of phagosome acidification, and Acyltransferase family: KXO18091.1, KXO18092.1, KXO18093.1, KXO14948.1, KXO14949.1
Mixed, incl. Protein of unknown function DUF6080, and Acyltransferase family: KXO18150.1, KXO18157.1, KXO18160.1, KXO18161.1, KXO18162.1, KXO18163.1, KXO18164.1, KXO18165.1, KXO18166.1, KXO18167.1, KXO18168.1
Mixed, incl. Acyltransferase family, and UbiA prenyltransferase family: KXO18160.1, KXO18161.1, KXO18162.1, KXO18163.1, KXO18164.1, KXO18165.1
Mixed, incl. Heme binding, and Nitrogen metabolism: KXO18387.1, KXO18388.1, KXO18140.1, KXO18141.1, KXO18142.1, KXO18143.1, KXO17322.1, KXO17323.1, KXO17324.1, KXO17325.1, hcp
Heme binding, and Multiheme cytochrome superfamily: KXO17322.1, KXO17323.1, KXO17324.1, KXO17325.1, hcp
Protein of unknown function DUF4252, and Peptidyl-lysine modification to peptidyl-hypusine: KXO17574.1, KXO17575.1, KXO17576.1, KXO17577.1, KXO17578.1
Mixed, incl. Cell death, and Transposase sub-family: KXO18283.1, KXO18284.1, KXO18286.1, KXO18287.1, KXO18288.1, KXO17988.1, KXO17989.1, KXO17990.1, KXO17991.1, KXO17992.1, KXO17993.1, KXO18006.1, KXO17579.1, KXO17346.1, KXO16811.1, KXO16637.1, KXO15299.1
Mixed, incl. Transposase sub-family, and PD-(D/E)XK endonuclease-like domain superfamily: KXO18283.1, KXO18284.1, KXO18286.1, KXO18287.1, KXO18288.1, KXO18006.1, KXO17579.1, KXO17346.1, KXO16811.1, KXO16637.1, KXO15299.1
PD-(D/E)XK endonuclease-like domain superfamily, and Biosynthesis of unsaturated fatty acids: KXO18283.1, KXO18284.1, KXO18006.1, KXO17579.1, KXO17346.1
Mixed, incl. Cell death, and His-Me finger superfamily: KXO17988.1, KXO17989.1, KXO17990.1, KXO17991.1, KXO17992.1, KXO17993.1
Mixed, incl. Phosphorelay signal transduction system, and Regulation of RNA metabolic process: KXO18467.1, KXO18182.1, KXO17994.1, KXO17946.1, KXO17703.1, KXO17704.1, KXO17599.1, KXO17442.1, KXO17317.1, KXO17318.1, KXO16360.1, KXO16329.1, KXO16089.1, KXO16104.1, KXO16111.1, KXO16112.1, KXO15745.1, KXO15444.1, KXO15445.1, KXO15446.1, KXO15362.1, kdpC, kdpB, kdpA, KXO15366.1, KXO15367.1, KXO15368.1, KXO15369.1, KXO14842.1, KXO14843.1, KXO14844.1, KXO14845.1, KXO14846.1, KXO14847.1, gmd, fcl, KXO14850.1, KXO14851.1, KXO14852.1, KXO14876.1, KXO14877.1, KXO14878.1, KXO14879.1
Mixed, incl. Phosphorelay signal transduction system, and DNA-binding transcription factor activity: KXO18467.1, KXO18182.1, KXO17994.1, KXO17946.1, KXO17703.1, KXO17704.1, KXO17599.1, KXO17442.1, KXO17317.1, KXO17318.1, KXO16360.1, KXO16329.1, KXO16089.1, KXO16104.1, KXO16111.1, KXO16112.1, KXO15745.1, KXO15444.1, KXO15445.1, KXO15446.1, KXO15362.1, kdpC, kdpB, kdpA, KXO15366.1, KXO15367.1, KXO15368.1, KXO15369.1, KXO14845.1, KXO14876.1, KXO14877.1, KXO14878.1, KXO14879.1
Phosphorelay signal transduction system, and P-type potassium transmembrane transporter activity: KXO18182.1, KXO17703.1, KXO17704.1, KXO17442.1, KXO17317.1, KXO17318.1, KXO16360.1, KXO16329.1, KXO16089.1, KXO16104.1, KXO15445.1, KXO15446.1, KXO15362.1, kdpC, kdpB, kdpA, KXO15366.1, KXO15367.1, KXO15368.1, KXO15369.1, KXO14845.1
Phosphorelay signal transduction system, and Bacterial regulatory protein, Fis family: KXO18182.1, KXO17703.1, KXO17704.1, KXO17442.1, KXO17317.1, KXO17318.1, KXO16360.1, KXO16329.1, KXO16089.1, KXO16104.1, KXO15445.1, KXO15446.1, KXO15367.1, KXO15368.1, KXO15369.1, KXO14845.1
Phosphorelay signal transduction system: KXO17703.1, KXO17704.1, KXO16360.1, KXO16104.1, KXO15445.1, KXO15446.1, KXO15367.1, KXO15368.1, KXO15369.1, KXO14845.1
Histidine kinase domain, and Two-component regulatory system: KXO17703.1, KXO17704.1, KXO15445.1, KXO15446.1, KXO14845.1
P-type potassium transmembrane transporter activity, and Transmembrane helix: KXO15362.1, kdpC, kdpB, kdpA, KXO15366.1
Mixed, incl. Cyclic nucleotide-binding domain superfamily, and Sigma-70 region 3: KXO18467.1, KXO17946.1, KXO17599.1, KXO15745.1, KXO14876.1, KXO14877.1, KXO14878.1, KXO14879.1
Mixed, incl. NADP+ binding, and Amide transport: KXO14842.1, KXO14843.1, KXO14844.1, KXO14846.1, KXO14847.1, gmd, fcl, KXO14850.1, KXO14851.1, KXO14852.1
Mixed, incl. Amide transport, and LacI-type HTH domain: KXO14842.1, KXO14843.1, KXO14844.1, KXO14846.1, KXO14847.1
Structural constituent of ribosome: rpsB, rpsI, rpsO, rpsT, rpsP, rpsF, rpsR, rplI, rpmF, rpmE2, rplS, rplK, rplA, KXO16356.1, rplL, rpmI, rplT, rpmG, rpmB, rplY, rplU, rpmA
NADP+ binding, and Peptidase S9, prolyl oligopeptidase, catalytic domain: gmd, fcl, KXO14850.1, KXO14851.1, KXO14852.1
Mixed, incl. Cytochrome cd1-nitrite reductase-like, haem d1 domain superfamily, and Sporulation: KXO18328.1, KXO18330.1, KXO18331.1, KXO18332.1, KXO18333.1, KXO18337.1, KXO18196.1, KXO18197.1, KXO18198.1, KXO18030.1, KXO18031.1, KXO18032.1, KXO17863.1, pyrG, KXO17556.1, KXO17557.1, KXO17371.1, KXO14977.1, KXO14978.1
Mixed, incl. Sporulation, and Nitrogen metabolism: KXO18330.1, KXO18331.1, KXO18332.1, KXO18333.1, KXO18337.1, pyrG, KXO17556.1, KXO17557.1, KXO17371.1, KXO14977.1, KXO14978.1
Sporulation, and Peptide catabolic process: KXO18330.1, KXO18331.1, KXO18332.1, KXO18333.1, KXO17371.1
Ribosome: rpsB, rpsI, rpsO, rpsP, rpsF, rpsR, rplI, rplS, rplK, rplA, KXO16356.1, rplL, rplU, rpmA
Mixed, incl. Cobalamin metabolic process, and Cytochrome cd1-nitrite reductase-like, haem d1 domain superfamily: KXO18196.1, KXO18197.1, KXO18198.1, KXO18030.1, KXO18031.1, KXO18032.1
